Pathway: Pyrimidine metabolism - Serpula lacrymans
KEGG pathway sla00240
Organism: Serpula lacrymans (Eukaryotes > Fungi > Basidiomycetes > Agaricomycetes)
Genes are placed on KEGG's reference pathway by orthology. The organism may not use every step.
Only part of this genome's gene assignments is listed here.
Class: Metabolism > Nucleotide metabolism

De novo pyrimidine biosynthesis, glutamine (+ PRPP) => UMP (module M00051, complete in this genome):
1. L-Glutamine => Carbamoyl phosphate. 2 ATP + L-Glutamine + HCO3- + H2O <=> 2 ADP + Orthophosphate + L-Glutamate + Carbamoyl phosphate (R00575, EC 6.3.5.5). Catalysed by carbamoyl-phosphate synthase large subunit: SERLADRAFT_447478; carbamoyl-phosphate synthase small subunit: SERLADRAFT_465545; carbamoyl-phosphate synthase / aspartate carbamoyltransferase: SERLADRAFT_362361.
2. Carbamoyl phosphate => N-Carbamoyl-L-aspartate. Carbamoyl phosphate + L-Aspartate <=> Orthophosphate + N-Carbamoyl-L-aspartate (R01397, EC 2.1.3.2). Catalysed by carbamoyl-phosphate synthase / aspartate carbamoyltransferase: SERLADRAFT_362361.
3. N-Carbamoyl-L-aspartate <=> (S)-Dihydroorotate. (S)-Dihydroorotate + H2O <=> N-Carbamoyl-L-aspartate (R01993, EC 3.5.2.3). Catalysed by dihydroorotase: SERLADRAFT_446563.
4. (S)-Dihydroorotate <=> Orotate. (S)-Dihydroorotate + Fumarate <=> Orotate + Succinate (R01867, EC 1.3.98.1). Catalysed by dihydroorotate dehydrogenase (fumarate): SERLADRAFT_374190. Alternatively: (S)-Dihydroorotate + Quinone <=> Orotate + Hydroquinone (R01868, EC 1.3.5.2). Catalysed by dihydroorotate dehydrogenase: SERLADRAFT_363420.
5. Orotate + 5-Phospho-alpha-D-ribose 1-diphosphate <=> Orotidine 5'-phosphate. Orotidine 5'-phosphate + Diphosphate <=> Orotate + 5-Phospho-alpha-D-ribose 1-diphosphate (R01870, EC 2.4.2.10). Catalysed by orotate phosphoribosyltransferase: SERLADRAFT_456638.
6. Orotidine 5'-phosphate => UMP. Orotidine 5'-phosphate <=> UMP + CO2 (R00965, EC 4.1.1.23). Catalysed by orotidine-5'-phosphate decarboxylase: SERLADRAFT_461916.

Pyrimidine deoxyribonucleotide biosynthesis, UDP => dTTP (module M00938, complete in this genome):
1. UDP => dUDP. dUDP + Thioredoxin disulfide + H2O <=> Thioredoxin + UDP (R02018, EC 1.17.4.1). Catalysed by ribonucleoside-diphosphate reductase subunit M1: SERLADRAFT_450431; ribonucleoside-diphosphate reductase subunit M2: SERLADRAFT_354853.
2. dUDP <=> dUTP. ATP + dUDP <=> ADP + dUTP (R02331, EC 2.7.4.6). Catalysed by nucleoside-diphosphate kinase: SERLADRAFT_451569.
3. dUTP => dUMP. dUTP + H2O <=> dUMP + Diphosphate (R02100, EC 3.6.1.23). Catalysed by dUTP diphosphatase: SERLADRAFT_435048.
4. dUMP => dTMP. dUMP + 5,10-Methylenetetrahydrofolate <=> Dihydrofolate + dTMP (R02101, EC 2.1.1.45). Catalysed by thymidylate synthase: SERLADRAFT_444278.
5. dTMP => dTDP. ATP + dTMP <=> ADP + dTDP (R02094, EC 2.7.4.9). Catalysed by dTMP kinase: SERLADRAFT_399491.
6. dTDP <=> dTTP. ATP + dTDP <=> ADP + dTTP (R02093, EC 2.7.4.6). Catalysed by nucleoside-diphosphate kinase: SERLADRAFT_451569.

Pyrimidine ribonucleotide biosynthesis, UMP => UDP/UTP,CDP/CTP (module M00052, complete in this genome):
1. UMP <=> UDP. ATP + UMP <=> ADP + UDP (R00158, EC 2.7.4.14). Catalysed by UMP-CMP kinase: SERLADRAFT_474292.
2. UDP <=> UTP. ATP + UDP <=> ADP + UTP (R00156, EC 2.7.4.6). Catalysed by nucleoside-diphosphate kinase: SERLADRAFT_451569.
3. UTP => CTP. ATP + UTP + Ammonia <=> ADP + Orthophosphate + CTP (R00571, EC 6.3.4.2). Catalysed by CTP synthase: SERLADRAFT_445035. Alternatively: ATP + UTP + L-Glutamine + H2O <=> ADP + Orthophosphate + CTP + L-Glutamate (R00573, EC 6.3.4.2). Catalysed by CTP synthase: SERLADRAFT_445035.
4. CTP <=> CDP. ATP + CDP <=> ADP + CTP (R00570, EC 2.7.4.6). Catalysed by nucleoside-diphosphate kinase: SERLADRAFT_451569.

Deoxyribonucleotide biosynthesis, ADP/GDP/CDP/UDP => dATP/dGTP/dCTP/dUTP (module M00053, complete in this genome):
1. ADP => dADP. dADP + Thioredoxin disulfide + H2O <=> Thioredoxin + ADP (R02017, EC 1.17.4.1). Catalysed by ribonucleoside-diphosphate reductase subunit M1: SERLADRAFT_450431; ribonucleoside-diphosphate reductase subunit M2: SERLADRAFT_354853.
2. dADP => dATP. ATP + dADP <=> ADP + dATP (R01137, EC 2.7.4.6). Catalysed by nucleoside-diphosphate kinase: SERLADRAFT_451569.
3. New starting compound: GDP => dGDP. dGDP + Thioredoxin disulfide + H2O <=> GDP + Thioredoxin (R02019, EC 1.17.4.1). Catalysed by ribonucleoside-diphosphate reductase subunit M1: SERLADRAFT_450431; ribonucleoside-diphosphate reductase subunit M2: SERLADRAFT_354853.
4. dGDP => dGTP. ATP + dGDP <=> ADP + dGTP (R01857, EC 2.7.4.6). Catalysed by nucleoside-diphosphate kinase: SERLADRAFT_451569.
5. New starting compound: CDP => dCDP. dCDP + Thioredoxin disulfide + H2O <=> Thioredoxin + CDP (R02024, EC 1.17.4.1). Catalysed by ribonucleoside-diphosphate reductase subunit M1: SERLADRAFT_450431; ribonucleoside-diphosphate reductase subunit M2: SERLADRAFT_354853.
6. dCDP <=> dCTP. ATP + dCDP <=> ADP + dCTP (R02326, EC 2.7.4.6). Catalysed by nucleoside-diphosphate kinase: SERLADRAFT_451569.
7. New starting compound: UDP => dUDP. Reaction R02018 (SERLADRAFT_450431, SERLADRAFT_354853), as in step 1 of module M00938.
8. dUDP <=> dUTP. Reaction R02331 (SERLADRAFT_451569), as in step 2 of module M00938.

Further reactions:
- 5,6-Dihydrouracil <=> 3-Ureidopropionate. 5,6-Dihydrouracil + H2O <=> 3-Ureidopropionate (R02269, EC 3.5.2.2). Catalysed by dihydropyrimidinase: SERLADRAFT_418033.
- (R)-5,6-Dihydrothymine <=> (R)-3-Ureidoisobutyrate. (R)-5,6-Dihydrothymine + H2O <=> (R)-3-Ureidoisobutyrate (R03055, EC 3.5.2.2). Catalysed by dihydropyrimidinase: SERLADRAFT_418033.
- 3-Oxopropanoate => 3-Hydroxypropanoate. 3-Hydroxypropanoate + NADP+ <=> 3-Oxopropanoate + NADPH + H+ (R09289, EC 1.1.1.-). Catalysed by 3-hydroxy acid dehydrogenase / malonic semialdehyde reductase: SERLADRAFT_403833.
- Uracil => UMP. UMP + Diphosphate <=> Uracil + 5-Phospho-alpha-D-ribose 1-diphosphate (R00966, EC 2.4.2.9). Catalysed by uracil phosphoribosyltransferase: SERLADRAFT_375218, SERLADRAFT_460984.
- UMP => Uridine. UMP + H2O <=> Uridine + Orthophosphate (R00963, EC 3.1.3.5). Catalysed by 5'-nucleotidase: SERLADRAFT_451721.
- Uridine => UMP. ATP + Uridine <=> ADP + UMP (R00964, EC 2.7.1.48). Catalysed by uridine kinase: SERLADRAFT_448951.
- Uracil <=> Pseudouridine 5'-phosphate. Uracil + D-Ribose 5-phosphate <=> Pseudouridine 5'-phosphate + H2O (R01055, EC 4.2.1.70). Catalysed by pseudouridylate synthase / pseudouridine kinase: SERLADRAFT_433061, SERLADRAFT_444897.
- Uridine => UMP. UTP + Uridine <=> UDP + UMP (R00967). Catalysed by uridine kinase: SERLADRAFT_448951.
- Uridine => UMP. GTP + Uridine <=> GDP + UMP (R00968, EC 2.7.1.48). Catalysed by uridine kinase: SERLADRAFT_448951.
- Uridine => UMP. ITP + Uridine <=> IDP + UMP (R00970). Catalysed by uridine kinase: SERLADRAFT_448951.
- Uridine <=> Uracil. Uridine + Orthophosphate <=> Uracil + alpha-D-Ribose 1-phosphate (R01876, EC 2.4.2.3). Catalysed by uridine phosphorylase: SERLADRAFT_478056.
- Uridine => UMP. dGTP + Uridine <=> dGDP + UMP (R01880). Catalysed by uridine kinase: SERLADRAFT_448951.
- Uridine => UMP. dTTP + Uridine <=> dTDP + UMP (R02097). Catalysed by uridine kinase: SERLADRAFT_448951.
- Uridine => UMP. dCTP + Uridine <=> dCDP + UMP (R02327). Catalysed by uridine kinase: SERLADRAFT_448951.
- Uridine => UMP. dUTP + Uridine <=> dUDP + UMP (R02332). Catalysed by uridine kinase: SERLADRAFT_448951.
- UDP => UMP. UDP + H2O <=> UMP + Orthophosphate (R00155, EC 3.6.1.5). Catalysed by Golgi apyrase: SERLADRAFT_417574.
- dUMP => dUDP. ATP + dUMP <=> ADP + dUDP (R02098, EC 2.7.4.9). Catalysed by dTMP kinase: SERLADRAFT_399491.
- dUMP => Deoxyuridine. dUMP + H2O <=> Deoxyuridine + Orthophosphate (R02102, EC 3.1.3.5, 3.1.3.89). Catalysed by 5'-nucleotidase: SERLADRAFT_451721; 5'-deoxynucleotidase: SERLADRAFT_351721.
- Deoxyuridine <=> Uracil. Deoxyuridine + Orthophosphate <=> Uracil + 2-Deoxy-D-ribose 1-phosphate (R02484, EC 2.4.2.3). Catalysed by uridine phosphorylase: SERLADRAFT_478056.
- dTMP => Thymidine. dTMP + H2O <=> Thymidine + Orthophosphate (R01569, EC 3.1.3.5, 3.1.3.89). Catalysed by 5'-nucleotidase: SERLADRAFT_451721; 5'-deoxynucleotidase: SERLADRAFT_351721.
- dTDP => dTMP. dTDP + H2O <=> dTMP + Orthophosphate (R02092, EC 3.6.1.5). Catalysed by Golgi apyrase: SERLADRAFT_417574.
- dTTP => dTDP. dTTP + H2O <=> dTDP + Orthophosphate (R02095, EC 3.6.1.5). Catalysed by Golgi apyrase: SERLADRAFT_417574.
- UTP => UDP. UTP + H2O <=> UDP + Orthophosphate (R00159, EC 3.6.1.5). Catalysed by Golgi apyrase: SERLADRAFT_417574.
- Cytosine => Uracil. Cytosine + H2O <=> Uracil + Ammonia (R00974, EC 3.5.4.1). Catalysed by cytosine/creatinine deaminase: SERLADRAFT_400832.
- Cytidine => CMP. ATP + Cytidine <=> ADP + CMP (R00513, EC 2.7.1.48). Catalysed by uridine kinase: SERLADRAFT_448951.
- CMP => Cytidine. CMP + H2O <=> Cytidine + Orthophosphate (R00511, EC 3.1.3.5). Catalysed by 5'-nucleotidase: SERLADRAFT_451721.
- Cytidine => CMP. UTP + Cytidine <=> UDP + CMP (R00516). Catalysed by uridine kinase: SERLADRAFT_448951.
- CMP <=> CDP. ATP + CMP <=> ADP + CDP (R00512, EC 2.7.4.14). Catalysed by UMP-CMP kinase: SERLADRAFT_474292.
- CDP => CMP. CDP + H2O <=> CMP + Orthophosphate (R00514, EC 3.6.1.5). Catalysed by Golgi apyrase: SERLADRAFT_417574.
- dCMP => Deoxycytidine. dCMP + H2O <=> Deoxycytidine + Orthophosphate (R01664, EC 3.1.3.5, 3.1.3.89). Catalysed by 5'-nucleotidase: SERLADRAFT_451721; 5'-deoxynucleotidase: SERLADRAFT_351721.
- dCMP <=> dCDP. ATP + dCMP <=> ADP + dCDP (R01665, EC 2.7.4.14). Catalysed by UMP-CMP kinase: SERLADRAFT_474292.
- 2'-Deoxy-5-hydroxymethylcytidine-5'-diphosphate => 2'-Deoxy-5-hydroxymethylcytidine-5'-triphosphate. 2'-Deoxy-5-hydroxymethylcytidine-5'-diphosphate + ATP <=> 2'-Deoxy-5-hydroxymethylcytidine-5'-triphosphate + ADP (R00139, EC 2.7.4.6). Catalysed by nucleoside-diphosphate kinase: SERLADRAFT_451569.
- Deoxycytidine => Deoxyuridine. Deoxycytidine + H2O <=> Deoxyuridine + Ammonia (R02485, EC 3.5.4.5). Catalysed by cytidine deaminase: SERLADRAFT_451367.
- Cytidine => CMP. GTP + Cytidine <=> GDP + CMP (R00517, EC 2.7.1.48). Catalysed by uridine kinase: SERLADRAFT_448951.
- Cytidine => CMP. dATP + Cytidine <=> dADP + CMP (R01548). Catalysed by uridine kinase: SERLADRAFT_448951.
- Cytidine => Uridine. Cytidine + H2O <=> Uridine + Ammonia (R01878, EC 3.5.4.5). Catalysed by cytidine deaminase: SERLADRAFT_451367.
- Cytidine => CMP. dGTP + Cytidine <=> dGDP + CMP (R02091). Catalysed by uridine kinase: SERLADRAFT_448951.
- Cytidine => CMP. dCTP + Cytidine <=> dCDP + CMP (R02371). Catalysed by uridine kinase: SERLADRAFT_448951.
- Cytidine => CMP. dUTP + Cytidine <=> dUDP + CMP (R02372). Catalysed by uridine kinase: SERLADRAFT_448951.
- CTP => CDP. CTP + H2O <=> CDP + Orthophosphate (R00569, EC 3.6.1.5). Catalysed by Golgi apyrase: SERLADRAFT_417574.
- 5-Methylcytosine => Thymine. 5-Methylcytosine + H2O <=> Thymine + Ammonia (R01411, EC 3.5.4.1). Catalysed by cytosine/creatinine deaminase: SERLADRAFT_400832.
- Pseudouridine => Pseudouridine 5'-phosphate. ATP + Pseudouridine <=> ADP + Pseudouridine 5'-phosphate (R03315, EC 2.7.1.83). Catalysed by pseudouridylate synthase / pseudouridine kinase: SERLADRAFT_433061, SERLADRAFT_444897.

Modules complete in this genome:
- De novo pyrimidine biosynthesis, glutamine (+ PRPP) => UMP (M00051)
- Pyrimidine ribonucleotide biosynthesis, UMP => UDP/UTP,CDP/CTP (M00052)
- Deoxyribonucleotide biosynthesis, ADP/GDP/CDP/UDP => dATP/dGTP/dCTP/dUTP (M00053)
- Pyrimidine deoxyribonucleotide biosynthesis, UDP => dTTP (M00938)
